Organism: Olea europaea

Inferred computationally, by protein orthology, from the curated rice pathway; names of forms and residue numbers follow that pathway's proteins.

Steps, following the curated links (steps without a link are placed after those that make their inputs):

1. Conversion of spermidine to spermine
SPM + H2O2 + 3-aminopropionaldehyde => O2 + SPN + H2O
Takes place in: cytosol
Catalyst: Homologues of PAO1 [plasma membrane], spermine oxidase activity (EC 1.5.3.16)
Where:
  SPM = spermidine(3+)
  3-aminopropionaldehyde = 3-aminopropanal
  SPN = spermine(4+)
  Homologues of PAO1 = any of OE9A001214, OE9A096750, OE9A009911

2. Conversion of spermine to spermidine
SPN + O2 + H2O => SPM + H2O2 + 3-aminopropionaldehyde
Takes place in: cytosol
Catalyst: Homologues of PAO6 [plasma membrane], spermine oxidase activity (EC 1.5.3.16)
Where:
  Homologues of PAO6 = any of OE9A054788, OE9A035650, OE9A112556

3. Conversion of spermidine to 1,3-diaminopropane
H2O + hydrogen acceptor + SPM => hydrogen donor + 4-aminobutanal + 1,3-diaminopropane
Takes place in: cytosol
Catalyst: Homologues of PAO6 [plasma membrane], obsolete spermidine oxidase (propane-1,3-diamine-forming) activity (EC 1.5.3.14)
Where:
  1,3-diaminopropane = trimethylenediamine
Leads to: step 4

4. Conversion of 1,3-diaminopropane to 3-aminopropionaldehyde
1,3-diaminopropane + H2O + O2 => 3-aminopropionaldehyde + NH3 + H2O2
Takes place in: cytosol
Catalyst: Homologues of Amine oxidase, primary methylamine oxidase activity (EC 1.4.3.21)
Where:
  Homologues of Amine oxidase = any of OE9A063632, OE9A101214
Leads to: step 5

5. Conversion of 3-aminopropionaldehyde to beta-alanine
3-aminopropionaldehyde + NAD(P)+ + H2O => b-Ala + NAD(P)H
Takes place in: cytosol
Catalyst: OE9A080633, aldehyde dehydrogenase (NAD+) activity (EC 1.2.1.3)
Where:
  NAD(P)+ = any of NAD+, NADP+
  b-Ala = beta-alanine zwitterion
  NAD(P)H = any of NADH, NADPH

Genes (9): OE9A001214, OE9A009911, OE9A035650, OE9A054788, OE9A063632, OE9A080633, OE9A096750, OE9A101214, OE9A112556

These steps make up the pathway: Beta-alanine biosynthesis I
Plant Reactome R-OEU-1119567; GO: beta-alanine biosynthetic process (GO:0019483)

Part of: Amino acid biosynthesis